# Cell wall organisation > cell wall proteins > hydroxyproline-rich glycoprotein activities

Organism: Eragrostis curvula
Source: MapMan bin assignment (PLAZA 5.0)

Cell wall organisation > cell wall proteins > hydroxyproline-rich glycoprotein activities > arabinogalactan-protein activities (61):
EJB05_00346, EJB05_03644, EJB05_03961, EJB05_03964, EJB05_03973, EJB05_04073, EJB05_04081, EJB05_04138, EJB05_05050, EJB05_05082, EJB05_07728, EJB05_07905, EJB05_09971, EJB05_11102, EJB05_11114, EJB05_14811, EJB05_14846, EJB05_14850, EJB05_14966, EJB05_15212, EJB05_15216, EJB05_15225, EJB05_15235, EJB05_15237, EJB05_15275,
EJB05_15277, EJB05_15297, EJB05_17506, EJB05_18521, EJB05_19830, EJB05_19881, EJB05_21752, EJB05_24051, EJB05_24057, EJB05_30692, EJB05_31386, EJB05_33404, EJB05_33443, EJB05_35866, EJB05_35871, EJB05_36112, EJB05_36514, EJB05_39151, EJB05_40470, EJB05_40488, EJB05_41806, EJB05_43500, EJB05_44488, EJB05_46490, EJB05_48403,
EJB05_48577, EJB05_49517, EJB05_49869, EJB05_50028, EJB05_52019, EJB05_52171, EJB05_54911, EJB05_56507, EJB05_56509, EJB05_56513, EJB05_56519

Cell wall organisation > cell wall proteins > hydroxyproline-rich glycoprotein activities > extensin activities (12):
EJB05_26111, EJB05_41041, EJB05_06001, EJB05_30535, EJB05_33213, EJB05_05843, EJB05_18045, EJB05_16182, EJB05_30528, EJB05_41072, EJB05_11514, EJB05_50577

Identifier: 21.4.1
Parent bin: Cell wall organisation > cell wall proteins
Child terms with annotated genes: Cell wall organisation > cell wall proteins > hydroxyproline-rich glycoprotein activities > arabinogalactan-protein activities (61); Cell wall organisation > cell wall proteins > hydroxyproline-rich glycoprotein activities > extensin activities (12)
